# External stimuli response > toxic compounds > arsenic > glutathione-mediated detoxification > phytochelatin synthase (PCS)

Organism: Phyllostachys edulis
Source: MapMan bin assignment (PLAZA 5.0)

Genes assigned to this bin (2):
- PH02Gene48209
- PH02Gene38687

Identifier: 26.7.2.3.1
Parent bin: External stimuli response > toxic compounds > arsenic > glutathione-mediated detoxification
